Dimethylallyl diphosphate biosynthesis in Candidatus Competibacter denitrificans Run_A_D11

Class: Isoprenoid biosynthesis. Proteins placed by automatic annotation (unreviewed entries).

Sub-pathway: dimethylallyl diphosphate from (2E)-4-hydroxy-3-methylbutenyl diphosphate
Step 1 of 1: 4-hydroxy-3-methylbut-2-enyl diphosphate reductase (EC 1.17.7.4). Genes: ispH (BN873_70022, W6MAR7)
  isopentenyl diphosphate + 2 oxidized [2Fe-2S]-[ferredoxin] + H2O = (2E)-4-hydroxy-3-methylbut-2-enyl diphosphate + 2 reduced [2Fe-2S]-[ferredoxin] + 2 H(+) [RHEA:24488]
  dimethylallyl diphosphate + 2 oxidized [2Fe-2S]-[ferredoxin] + H2O = (2E)-4-hydroxy-3-methylbut-2-enyl diphosphate + 2 reduced [2Fe-2S]-[ferredoxin] + 2 H(+) [RHEA:24825]
